Organism: Hyella patelloides LEGE 07179. Proteins placed by automatic annotation (unreviewed entries).

Member: aconitate hydratase (EC 4.2.1.3); 2-methylisocitrate dehydratase (EC 4.2.1.99). Genes: acnB (H1P_500013, A0A563VZJ5)
  citrate = D-threo-isocitrate [RHEA:10336]
  (2S,3R)-3-hydroxybutane-1,2,3-tricarboxylate = 2-methyl-cis-aconitate + H2O [RHEA:17941]

Pathway: propanoate degradation (organic acid metabolism) in Hyella patelloides LEGE 07179.
